L-proline biosynthesis in Aspergillus tamarii

Class: Amino-acid biosynthesis. Proteins placed by automatic annotation (unreviewed entries).

Sub-pathway: L-glutamate 5-semialdehyde from L-glutamate
Step 2 of 2: glutamate-5-semialdehyde dehydrogenase (EC 1.2.1.41). Genes: BDV40DRAFT_292864 (A0A5N6UF67)
  L-glutamate 5-semialdehyde + phosphate + NADP(+) = L-glutamyl 5-phosphate + NADPH + H(+) [RHEA:19541]

Sub-pathway: L-glutamate 5-semialdehyde from L-ornithine
Step 1 of 1: ornithine aminotransferase (EC 2.6.1.13). Genes: BDV40DRAFT_307677 (A0A5N6UIW0), BDV40DRAFT_313584 (A0A5N6UQ54), BDV40DRAFT_133590 (A0A5N6UZ51)
  a 2-oxocarboxylate + L-ornithine = L-glutamate 5-semialdehyde + an L-alpha-amino acid [RHEA:13877]

Sub-pathway: L-proline from L-glutamate 5-semialdehyde
Step 1 of 1: pyrroline-5-carboxylate reductase (EC 1.5.1.2). Genes: BDV40DRAFT_309375 (A0A5N6UDY6), BDV40DRAFT_151349 (A0A5N6UW76)
  L-proline + NADP(+) = (S)-1-pyrroline-5-carboxylate + NADPH + 2 H(+) [RHEA:14109]
